Alanine, aspartate and glutamate metabolism - Paenibacillus xylanexedens
KEGG pathway pxl00250
Organism: Paenibacillus xylanexedens (Prokaryotes > Bacteria > Bacilli > Paenibacillus)
Projected from a reference pathway through KEGG orthologs, so not all of it need apply to this organism.
Class: Metabolism > Amino acid metabolism

## Reactions
  L-Glutamate <=> Ammonia + 2-Oxoglutarate. L-Glutamate + NADP+ + H2O <=> 2-Oxoglutarate + Ammonia + NADPH + H+ (R00248, EC 1.4.1.13, 1.4.1.4). Catalysed by glutamate dehydrogenase (NADP+): BS614_25925; glutamate synthase (NADPH) large chain: BS614_10265; glutamate synthase (NADPH) small chain: BS614_21160.
  L-Glutamine + 2-Oxoglutarate => L-Glutamate. 2 L-Glutamate + NADP+ <=> L-Glutamine + 2-Oxoglutarate + NADPH + H+ (R00114, EC 1.4.1.13). Catalysed by glutamate synthase (NADPH) large chain: BS614_10265; glutamate synthase (NADPH) small chain: BS614_21160.
  L-Glutamate => L-Glutamine. ATP + L-Glutamate + Ammonia <=> ADP + Orthophosphate + L-Glutamine (R00253, EC 6.3.1.2). Catalysed by glutamine synthetase: BS614_13010, BS614_21435.
  L-Glutamine => Ammonia + L-Glutamate. L-Glutamine + H2O <=> L-Glutamate + Ammonia (R00256, EC 3.5.1.2, 6.3.5.5). Catalysed by glutaminase: BS614_23580; carbamoyl-phosphate synthase large subunit: BS614_24295; carbamoyl-phosphate synthase small subunit: BS614_24300; phosphoribosylformylglycinamidine synthase subunit PurQ / glutaminase: BS614_07295.
  L-Glutamine => Carbamoyl phosphate. 2 ATP + L-Glutamine + HCO3- + H2O <=> 2 ADP + Orthophosphate + L-Glutamate + Carbamoyl phosphate (R00575, EC 6.3.5.5). Catalysed by carbamoyl-phosphate synthase large subunit: BS614_24295; carbamoyl-phosphate synthase small subunit: BS614_24300.
  2-Oxoglutaramate => 2-Oxoglutarate. 2-Oxoglutaramate + H2O <=> 2-Oxoglutarate + Ammonia (R00269, EC 3.5.1.3). Catalysed by omega-amidase: BS614_22245.
  L-Glutamine => D-Glucosamine 6-phosphate. L-Glutamine + D-Fructose 6-phosphate <=> L-Glutamate + D-Glucosamine 6-phosphate (R00768, EC 2.6.1.16). Catalysed by glutamine---fructose-6-phosphate transaminase (isomerizing): BS614_29945.
  L-Glutamine => 5-Phosphoribosylamine. 5-Phosphoribosylamine + Diphosphate + L-Glutamate <=> L-Glutamine + 5-Phospho-alpha-D-ribose 1-diphosphate + H2O (R01072, EC 2.4.2.14). Catalysed by amidophosphoribosyltransferase: BS614_07305.
  (S)-1-Pyrroline-5-carboxylate <=> L-Glutamate. (S)-1-Pyrroline-5-carboxylate + NAD+ + 2 H2O <=> L-Glutamate + NADH + H+ (R00707, EC 1.2.1.88). Catalysed by 1-pyrroline-5-carboxylate dehydrogenase: BS614_09635.
  (S)-1-Pyrroline-5-carboxylate <=> L-Glutamate. (S)-1-Pyrroline-5-carboxylate + NADP+ + 2 H2O <=> L-Glutamate + NADPH + H+ (R00708, EC 1.2.1.88). Catalysed by 1-pyrroline-5-carboxylate dehydrogenase: BS614_09635.
  Pyruvate => L-Alanine. L-Alanine + NAD+ + H2O <=> Pyruvate + Ammonia + NADH + H+ (R00396, EC 1.4.1.1). Catalysed by alanine dehydrogenase: BS614_09595.
  2-Oxosuccinamate => Oxaloacetate. 2-Oxosuccinamate + H2O <=> Oxaloacetate + Ammonia (R00348, EC 3.5.1.3). Catalysed by omega-amidase: BS614_22245.
  L-Aspartate => Oxaloacetate. L-Aspartate + H2O + Oxygen <=> Oxaloacetate + Ammonia + Hydrogen peroxide (R00357, EC 1.4.3.16). Catalysed by L-aspartate oxidase: BS614_03335.
  L-Asparagine => L-Aspartate. L-Asparagine + H2O <=> L-Aspartate + Ammonia (R00485, EC 3.5.1.1). Catalysed by L-asparaginase: BS614_13940.
  L-Aspartate => Fumarate. L-Aspartate <=> Fumarate + Ammonia (R00490, EC 4.3.1.1). Catalysed by aspartate ammonia-lyase: BS614_09645.
  L-Aspartate <=> L-Asparagine. ATP + L-Aspartate + L-Glutamine + H2O <=> AMP + Diphosphate + L-Asparagine + L-Glutamate (R00578, EC 6.3.5.4). Catalysed by asparagine synthase (glutamine-hydrolysing): BS614_13155, BS614_26190, BS614_27525.
  L-Aspartate => N6-(1,2-Dicarboxyethyl)-AMP. GTP + IMP + L-Aspartate <=> GDP + Orthophosphate + N6-(1,2-Dicarboxyethyl)-AMP (R01135, EC 6.3.4.4). Catalysed by adenylosuccinate synthase: BS614_02815.
  N6-(1,2-Dicarboxyethyl)-AMP => Fumarate. N6-(1,2-Dicarboxyethyl)-AMP <=> Fumarate + AMP (R01083, EC 4.3.2.2). Catalysed by adenylosuccinate lyase: BS614_07275.
  L-Aspartate => N-Carbamoyl-L-aspartate. Carbamoyl phosphate + L-Aspartate <=> Orthophosphate + N-Carbamoyl-L-aspartate (R01397, EC 2.1.3.2). Catalysed by aspartate carbamoyltransferase catalytic subunit: BS614_24310.
  L-Aspartate => N-(L-Arginino)succinate. ATP + L-Citrulline + L-Aspartate <=> AMP + Diphosphate + N-(L-Arginino)succinate (R01954, EC 6.3.4.5). Catalysed by argininosuccinate synthase: BS614_30655.
  N-(L-Arginino)succinate => Fumarate. N-(L-Arginino)succinate <=> Fumarate + L-Arginine (R01086, EC 4.3.2.1). Catalysed by argininosuccinate lyase: BS614_30650.
